Organism: Streptomyces wuyuanensis. Proteins placed by automatic annotation (unreviewed entries).

Sub-pathway: L-tryptophan from chorismate
Step 1 of 5: anthranilate synthase (EC 4.1.3.27). Genes: trpE (SAMN05444921_104245, A0A1G9QSX2)
  chorismate + L-glutamine = anthranilate + pyruvate + L-glutamate + H(+) [RHEA:21732]
Step 2 of 5: anthranilate phosphoribosyltransferase (EC 2.4.2.18). Genes: trpD (SAMN05444921_104358, A0A1G9QXV4)
  N-(5-phospho-beta-D-ribosyl)anthranilate + diphosphate = 5-phospho-alpha-D-ribose 1-diphosphate + anthranilate [RHEA:11768]
Step 3 of 5: phosphoribosylanthranilate isomerase (EC 5.3.1.24). Genes: trpF (SAMN05444921_115110, A0A1G9X7N0)
  N-(5-phospho-beta-D-ribosyl)anthranilate = 1-(2-carboxyphenylamino)-1-deoxy-D-ribulose 5-phosphate [RHEA:21540]
Step 3 of 5: phosphoribosylanthranilate isomerase (EC 5.3.1.24); 1-(5-phosphoribosyl)-5-[(5-phosphoribosylamino)methylideneamino]imidazole-4-carboxamide isomerase (EC 5.3.1.16). Genes: priA (SAMN05444921_104251, A0A1G9QSR6)
  N-(5-phospho-beta-D-ribosyl)anthranilate = 1-(2-carboxyphenylamino)-1-deoxy-D-ribulose 5-phosphate [RHEA:21540]
  1-(5-phospho-beta-D-ribosyl)-5-[(5-phospho-beta-D-ribosylamino)methylideneamino]imidazole-4-carboxamide = 5-[(5-phospho-1-deoxy-D-ribulos-1-ylimino)methylamino]-1-(5-phospho-beta-D-ribosyl)imidazole-4-carboxamide [RHEA:15469]
Step 4 of 5: indole-3-glycerol-phosphate synthase (EC 4.1.1.48). Genes: trpC (SAMN05444921_104241, A0A1G9QS72)
  1-(2-carboxyphenylamino)-1-deoxy-D-ribulose 5-phosphate + H(+) = (1S,2R)-1-C-(indol-3-yl)glycerol 3-phosphate + CO2 + H2O [RHEA:23476]
Step 5 of 5: tryptophan synthase (EC 4.2.1.20). Genes: trpA (SAMN05444921_104239, A0A1G9QS48), trpB (SAMN05444921_104240, A0A1G9QSN5)
  (1S,2R)-1-C-(indol-3-yl)glycerol 3-phosphate + L-serine = D-glyceraldehyde 3-phosphate + L-tryptophan + H2O [RHEA:10532]

Pathway: L-tryptophan biosynthesis (amino-acid biosynthesis) in Streptomyces wuyuanensis.
